# ECM-receptor interaction - Bucephala clangula (common goldeneye)
KEGG pathway bcla04512
Organism: Bucephala clangula (common goldeneye) (Eukaryotes > Animals > Birds > Anseriformes)
The steps and any description are KEGG's general ones. This genome's genes are matched to them by orthology.
Only part of this genome's gene assignments is listed here.
Class: Environmental Information Processing > Signaling molecules and interaction

Interactions and regulation (reference wiring, genes placed by orthology):
Key: -> activation, -| inhibition, => induced expression, =| repressed expression, --- binding, -+- dissociation, ..> indirect effect, -/- lost interaction, ... state change.
COL2A1 group (COL2A1, COL4A3, COL4A4, COL4A2, COL4A5, COL4A6, COL4A1, COL6A6, COL6A2, COL6A3, COL6A1, COL9A3, COL9A2, COL9A1) -> the complex of ITGB1 + ITGA1
LAMC1 group (LAMC1, LAMB1, LAMA1, LAMA2, LAMA3, LAMA5, LAMA4, LAMB3, LAMB4, LAMC2, LAMC3, LOC308447488, LOC308447625) -> the complex of ITGB1 + ITGA1
COL2A1 group -> the complex of ITGA2 + ITGB1
LAMC1 group -> the complex of ITGA2 + ITGB1
FN1 -> the complex of ITGA8 + ITGB1
VTN -> the complex of ITGA8 + ITGB1
TNN/TNR/TNC -> the complex of ITGA8 + ITGB1
the complex of NPNT + FREM1/FREM2 + FRAS1 -> the complex of ITGA8 + ITGB1
VTN -> the complex of ITGAV + ITGB3
FN1 -> the complex of ITGAV + ITGB3
SPP1 -> the complex of ITGAV + ITGB3
IBSP -> the complex of ITGAV + ITGB3
DMP1 -> the complex of ITGAV + ITGB3
COL2A1 group -> CD44
CD44 is linked to Hyaluronic acid via Hyaluronic acid
FN1 -> CD44
LAMC1 group -> CD44
COL2A1 group -> SDC1/SDC4
FN1 -> SDC1/SDC4
CHAD -> the complex of ITGA2 + ITGB1
LAMC1 group -> the complex of ITGA3 + ITGB1
RELN -> the complex of ITGA3 + ITGB1
THBS1 -> the complex of ITGA3 + ITGB1
COL2A1 group -> the complex of ITGA3 + ITGB1
TNN/TNR/TNC -> the complex of ITGA9 + ITGB1
SPP1 -> the complex of ITGA9 + ITGB1
COL2A1 group -> the complex of ITGA9 + ITGB1
LAMC1 group -> the complex of ITGA9 + ITGB1
TNN/TNR/TNC -> the complex of ITGAV + ITGB3
THBS1 -> the complex of ITGAV + ITGB3
VTN -> the complex of ITGA2B + ITGB3
FN1 -> the complex of ITGA2B + ITGB3
THBS1 -> the complex of ITGA2B + ITGB3
THBS1 -> SDC1/SDC4
TNN/TNR/TNC -> SDC1/SDC4
LAMC1 group -> SV2B/SV2A/SV2C
FN1 -> the complex of ITGA3 + ITGB1
FN1 -> the complex of ITGA4 + ITGB1
SPP1 -> the complex of ITGA4 + ITGB1
COL2A1 group -> the complex of ITGA10 + ITGB1
COL2A1 group -> the complex of ITGA11 + ITGB1
FN1 -> the complex of ITGAV + ITGB1
VTN -> the complex of ITGAV + ITGB5
IBSP -> the complex of ITGAV + ITGB5
SPP1 -> the complex of ITGAV + ITGB5
FN1 -> the complex of ITGB6 + ITGAV
THBS1 -> CD36
FN1 -> ITGB1
LAMC1 group -> the complex of ITGA6 + ITGB1
SPP1 -> the complex of ITGAV + ITGB1
VTN -> the complex of ITGAV + ITGB1
TNN/TNR/TNC -> the complex of ITGB6 + ITGAV
COL2A1 group -> the complex of ITGB8 + ITGAV
FN1 -> the complex of ITGB8 + ITGAV
LAMC1 group -> the complex of ITGB8 + ITGAV
THBS1 -> CD47
LAMC1 group -> the complex of ITGA7 + ITGB1
FN1 -> ITGA4
VTN -> the complex of ITGB8 + ITGAV
LAMC1 group -> the complex of ITGB4 + ITGA6
HMMR is linked to Hyaluronic acid via Hyaluronic acid

Genes:
LAMC1 (308446830): laminin, gamma 1 [K05635]
LAMB1 (308442326): laminin, beta 1 [K05636]
LAMA1 (308440942): laminin, alpha 1/2 [K05637]
LAMA2 (308453979): laminin, alpha 1/2 [K05637]
FN1 (308445590): fibronectin 1 [K05717]
ITGB1 (308444003): integrin beta 1 [K05719]
COL4A3 (308447091): collagen type IV alpha [K06237]
COL4A4 (308447179): collagen type IV alpha [K06237]
COL4A2 (308448796): collagen type IV alpha [K06237]
COL4A5 (308448887): collagen type IV alpha [K06237]
COL4A6 (308449031): collagen type IV alpha [K06237]
COL4A1 (308449212): collagen type IV alpha [K06237]
COL6A6 (308443687): collagen type VI alpha [K06238]
COL6A2 (308445406): collagen type VI alpha [K06238]
COL6A3 (308445762): collagen type VI alpha [K06238]
COL6A1 (308445794): collagen type VI alpha [K06238]
LAMA3 (308440920): laminin, alpha 3/5 [K06240]
LAMA5 (308450200): laminin, alpha 3/5 [K06240]
LAMA4 (308453525): laminin, alpha 4 [K06241]
LOC308447488 (308447488): laminin, beta 2 [K06243]
LOC308447625 (308447625): laminin, beta 2 [K06243]
LAMB3 (308452678): laminin, beta 3 [K06244]
LAMB4 (308441821): laminin, beta 4 [K06245]
LAMC2 (308446831): laminin, gamma 2 [K06246]
LAMC3 (308451121): laminin, gamma 3 [K06247]
CHAD (308450749): chondroadherin [K06248]
RELN (308441868): reelin [K06249; EC 3.4.21.-]
SPP1 (308442685): secreted phosphoprotein 1 [K06250]
VTN (308451512): vitronectin [K06251]
TNN (308446516): tenascin [K06252]
TNR (308446549): tenascin [K06252]
TNC (308451196): tenascin [K06252]
IBSP (308442859): integrin binding sialoprotein [K06253]
HSPG2 (308452015): basement membrane-specific heparan sulfate proteoglycan core protein [K06255]
CD44 (308444365): CD44 antigen [K06256]
SDC1 (308456860): syndecan 1 [K06257]
SV2B (308448055): MFS transporter, VNT family, synaptic vesicle glycoprotein 2 [K06258]
SV2A (308454208): MFS transporter, VNT family, synaptic vesicle glycoprotein 2 [K06258]
SV2C (308455275): MFS transporter, VNT family, synaptic vesicle glycoprotein 2 [K06258]
CD36 (308442440): CD36 antigen [K06259]
GP1BA (308453246): platelet glycoprotein Ib alpha chain [K06261]
GP1BB (308450629): platelet glycoprotein Ib beta chain [K06262]
GP9 (308447833): platelet glycoprotein IX [K06263]
CD47 (308443938): CD47 antigen (Rh-related antigen, integrin-associated signal transducer) [K06266]
HMMR (308449148): hyaluronan-mediated motility receptor [K06267]
ITGA2B (308453081): integrin alpha 2B [K06476]
ITGA1 (308455504): integrin alpha 1 [K06480]
ITGA2 (308455508): integrin alpha 2 [K06481]
ITGA3 (308452986): integrin alpha 3 [K06482]
ITGA4 (308445600): integrin alpha 4 [K06483]
ITGA6 (308445681): integrin alpha 6 [K06485]
ITGAV (308445318): integrin alpha V [K06487]
ITGB3 (308453067): integrin beta 3 [K06493]
ITGB4 (308450827): integrin beta 4 [K06525]
ITGA7 (308454004): integrin alpha 7 [K06583]
ITGA8 (308444167): integrin alpha 8 [K06584]
ITGA9 (308443547): integrin alpha 9 [K06585]
ITGA10 (308454251): integrin alpha 10 [K06586]
ITGA11 (308448115): integrin alpha 11 [K06587]
ITGB5 (308445251): integrin beta 5 [K06588]
ITGB6 (308445650): integrin beta 6 [K06589]
ITGB8 (308443500): integrin beta 8 [K06591]
NPNT (308442624): nephronectin [K06824]
COL9A3 (308450001): collagen type IX alpha [K08131]
COL9A2 (308452520): collagen type IX alpha [K08131]
COL9A1 (308456936): collagen type IX alpha [K08131]
SDC4 (308450154): syndecan 4 [K16338]
THBS1 (308445248): thrombospondin 1 [K16857]
COL2A1 (308453837): collagen type II alpha [K19719]
DMP1 (308442715): dentin matrix acidic phosphoprotein 1 [K23328]
FRAS1 (308443163): extracelluar matrix protein FRAS1 [K23379]
FREM1 (308454931): FRAS1-related extracelluar matrix protein 1/2 [K23380]
FREM2 (308457112): FRAS1-related extracelluar matrix protein 1/2 [K23380]
